Galactose metabolism in Chitinophaga costaii A37T2
Subsystem of EMBL GEMs Chitinophaga costaii A37T2, a genome-scale metabolic model of Chitinophaga costaii A37T2. It holds 4 reactions and 3 genes.
The model file names no subsystems; reactions are grouped by the subsystem or pathway that their identifiers have in BiGG, VMH, KEGG or MetaCyc, so a group may be only a fragment of its pathway.

1. Galactose 1 phosphate uridylyltransferase (GALT), EC 2.7.7.64
   Alpha-D-Galactose 1-phosphate + H+ + UTP <-> Diphosphate + UDPgalactose  (cytosol)
   Genes: WP_089711169.1

2. Raffinose galactohydrolase (RAFGH), EC 3.2.1.22
   H2O + Raffinose -> D-Galactose + Sucrose  (cytosol)
   Genes: WP_089711196.1

3. Beta-glucuronidase (tryptophanyl) (GLCAASE3)
   H2O + Tryptophanyl-beta-D-glucuronide -> D-Glucuronate + H+ + L-Tryptophan  (cytosol)
   Genes: WP_089711251.1

4. Glucuronosyltransferase (tryptophanyl) (GLCURT)
   L-Tryptophan + UDP-D-glucuronate <-> UDP + Tryptophanyl-beta-D-glucuronide  (cytosol)